Organism: Peribacillus asahii. Proteins placed by automatic annotation (unreviewed entries).

Sub-pathway: XMP from xanthine
Step 1 of 1: xanthine phosphoribosyltransferase (EC 2.4.2.22). Genes: xpt (D1953_01055, A0A398BPG7)
  XMP + diphosphate = xanthine + 5-phospho-alpha-D-ribose 1-diphosphate [RHEA:10800]

Pathway: XMP biosynthesis via salvage pathway (purine metabolism) in Peribacillus asahii.
